Organism: Mus musculus (translated from human by orthology)
Evidence: text mining, prediction, high-throughput screens or automatic expansion of pathway diagrams; not curated as such by hand

Text-mined or predicted regulation:
Transcription factors without a cited paper, each regulates transcription of [this gene product]: Ctcf, Stat1 [PAZAR, DoRothEA confidence D]; Ep300 [ENCODE-distal]

Target: Lce1a2
Identifier: Q9D1K4